MapMan bin: RNA processing > pre-RNA splicing > U2-type-intron-specific major spliceosome > U6-associated LSm accessory ribonucleoprotein complex > component LSm7
Species: Oryza sativa Japonica Group
Database: MapMan bin assignment (MapMan store resource 541)
Identifier: 16.1.1.7.7
Parent bin: RNA processing > pre-RNA splicing > U2-type-intron-specific major spliceosome > U6-associated LSm accessory ribonucleoprotein complex

Genes assigned to this bin (1):
- LOC4344803 (sm-like protein LSM7)
